Carbohydrate-active enzymes of one genome, by CAZy family (locus or protein name [GenBank protein]).
Glycoside Hydrolases (GH) in 37 proteins; GlycosylTransferases (GT) in 40 proteins; Polysaccharide Lyases (PL) in 1 proteins; Carbohydrate Esterases (CE) in 2 proteins; Carbohydrate-Binding Modules (CBM) in 8 proteins

GH2+CBM32
  ACNAOH_11995 [XZP54180.1]
GH3
  ACNAOH_05420 (NagZ) [XZP55527.1]
  ACNAOH_02835 [XZP55045.1]
GH10
  ACNAOH_03400 [XZP55154.1]
GH13
  ACNAOH_05940 [XZP55623.1]
GH15
  ACNAOH_11140 [XZP54031.1]
GH23
  ACNAOH_04140 [XZP55290.1]
  ACNAOH_12335 [XZP54240.1]
  ACNAOH_00355 [XZP54600.1]
GH24
  ACNAOH_06270 [XZP55685.1]
GH25
  ACNAOH_04905 [XZP55430.1]
GH27
  ACNAOH_05025 [XZP55452.1]
GH27+CBM51
  ACNAOH_04695 [XZP55391.1]
GH31
  ACNAOH_02845 [XZP55047.1]
  ACNAOH_02825 [XZP55043.1]
GH43
  ACNAOH_06660 [XZP55759.1]
  ACNAOH_09760 [XZP53777.1]
GH43+CBM6
  ACNAOH_02850 [XZP55048.1]
GH43+CBM91
  ACNAOH_04745 [XZP55401.1]
  ACNAOH_04845 [XZP55420.1]
  ACNAOH_04740 [XZP55400.1]
GH51
  ACNAOH_04685 [XZP55390.1]
GH54
  ACNAOH_05995 [XZP55634.1]
GH67
  ACNAOH_09810 [XZP53787.1]
GH95
  ACNAOH_04725 [XZP55397.1]
GH97
  ACNAOH_02830 [XZP55044.1]
GH102
  ACNAOH_09585 [XZP53748.1]
GH103
  ACNAOH_01190 [XZP55945.1]
GH115
  ACNAOH_05570 [XZP55555.1]
GH120
  ACNAOH_03425 [XZP55159.1]
GH130
  ACNAOH_08790 [XZP53599.1]
  ACNAOH_01345 [XZP54774.1]
GH146
  ACNAOH_06715 [XZP55769.1]
GH171
  ACNAOH_00045 [XZP55926.1]
GHnc
  ACNAOH_03830 [XZP55235.1]
GT2
  ACNAOH_13545 [XZP54460.1]
  ACNAOH_05775 [XZP55592.1]
  ACNAOH_03225 [XZP55119.1]
  ACNAOH_08805 [XZP53602.1]
  ACNAOH_13690 [XZP54487.1]
  ACNAOH_06330 [XZP55697.1]
  ACNAOH_06325 [XZP55696.1]
  ACNAOH_06305 [XZP55692.1]
GT4
  ACNAOH_04570 [XZP55368.1]
  ACNAOH_11715 [XZP54133.1]
  ACNAOH_08785 [XZP53598.1]
  ACNAOH_13320 [XZP54416.1]
  ACNAOH_12970 [XZP54352.1]
  ACNAOH_04535 [XZP55362.1]
  ACNAOH_04545 [XZP55364.1]
  ACNAOH_00270 [XZP54584.1]
  ACNAOH_00285 [XZP54587.1]
  ACNAOH_00280 (fragment) [XZP54586.1]
  ACNAOH_12590 [XZP54287.1]
  ACNAOH_06300 [XZP55691.1]
  ACNAOH_02700 [XZP55020.1]
GT4+GT4
  ACNAOH_04560 [XZP55367.1]
GT5
  ACNAOH_08820 (GlgA) [XZP53605.1]
GT20
  ACNAOH_11145 [XZP54032.1]
GT25
  ACNAOH_00065 [XZP54545.1]
GT26
  ACNAOH_00265 [XZP54583.1]
  ACNAOH_06340 [XZP55699.1]
GT28
  ACNAOH_05325 (MurG) [XZP55509.1]
GT35
  ACNAOH_08840 [XZP53609.1]
GT51
  ACNAOH_07360 [XZP53333.1]
  ACNAOH_05615 [XZP55563.1]
  ACNAOH_01835 [XZP54859.1]
  ACNAOH_02180 (MtgA) [XZP54924.1]
GT94
  ACNAOH_00290 [XZP54588.1]
GT107
  ACNAOH_04525 [XZP55360.1]
GT119
  ACNAOH_05330 [XZP55510.1]
  ACNAOH_12080 (RodA) [XZP54195.1]
GTnc
  ACNAOH_11355 [XZP54071.1]
  ACNAOH_07990 [XZP53452.1]
  ACNAOH_13560 [XZP54463.1]
PL1
  ACNAOH_00300 [XZP54590.1]
CE15
  ACNAOH_04755 [XZP55403.1]
CE20
  ACNAOH_04735 [XZP55399.1]
CBM48+GH13
  ACNAOH_08835 (GlgB) [XZP53608.1]
  ACNAOH_08810 (GlgX) [XZP53603.1]

Name of this entry: Sphingobium sp. CR28.